Organism: Zobellella denitrificans. Proteins placed by automatic annotation (unreviewed entries).

Sub-pathway: L-threonine from L-aspartate
Step 1 of 5: aspartate kinase (EC 2.7.2.4). Genes: AN401_11225 (A0A231MXM2)
  L-aspartate + ATP = 4-phospho-L-aspartate + ADP [RHEA:23776]
Step 1 of 5: aspartate kinase (EC 2.7.2.4); homoserine dehydrogenase (EC 1.1.1.3). Genes: thrA (AN401_05885, A0A291HMU1), AN401_17920 (A0A291HTU9)
  L-aspartate + ATP = 4-phospho-L-aspartate + ADP [RHEA:23776]
  L-homoserine + NAD(+) = L-aspartate 4-semialdehyde + NADH + H(+) [RHEA:15757]
  L-homoserine + NADP(+) = L-aspartate 4-semialdehyde + NADPH + H(+) [RHEA:15761]
Step 2 of 5: aspartate-semialdehyde dehydrogenase (EC 1.2.1.11). Genes: asd (AN401_13950, A0A291HUY3)
  L-aspartate 4-semialdehyde + phosphate + NADP(+) = 4-phospho-L-aspartate + NADPH + H(+) [RHEA:24284]
Step 4 of 5: homoserine kinase (EC 2.7.1.39). Genes: thrB (AN401_05890, A0A231N0P4)
  L-homoserine + ATP = O-phospho-L-homoserine + ADP + H(+) [RHEA:13985]
Step 5 of 5: threonine synthase (EC 4.2.3.1). Genes: AN401_05895 (A0A291HMK2)
  O-phospho-L-homoserine + H2O = L-threonine + phosphate [RHEA:10840]

Not placed at a step:
Other members. Genes: AN401_18000 (A0A291HTM4)

Pathway: L-threonine biosynthesis (amino-acid biosynthesis) in Zobellella denitrificans.
